Organism: Ectothiorhodospira magna. Proteins placed by automatic annotation (unreviewed entries).

Sub-pathway: 7,8-diaminononanoate from 8-amino-7-oxononanoate (SAM route)
Step 1 of 1: adenosylmethionine--8-amino-7-oxononanoate transaminase (EC 2.6.1.62). Genes: bioA (SAMN05421693_10428, A0A1H9A3D4)
  (8S)-8-amino-7-oxononanoate + S-adenosyl-L-methionine = S-adenosyl-4-methylsulfanyl-2-oxobutanoate + (7R,8S)-7,8-diammoniononanoate [RHEA:16861]

Sub-pathway: biotin from 7,8-diaminononanoate
Step 1 of 2: dethiobiotin synthase (EC 6.3.3.3). Genes: bioD (SAMN05421693_12341, A0A1H9EY75)
  (7R,8S)-7,8-diammoniononanoate + CO2 + ATP = (4R,5S)-dethiobiotin + ADP + phosphate + 3 H(+) [RHEA:15805]
Step 2 of 2: biotin synthase (EC 2.8.1.6). Genes: bioB (SAMN05421693_10867, A0A1H9BBU9)
  (4R,5S)-dethiobiotin + (sulfur carrier)-SH + 2 reduced [2Fe-2S]-[ferredoxin] + 2 S-adenosyl-L-methionine = (sulfur carrier)-H + biotin + 2 5'-deoxyadenosine + 2 L-methionine + 2 oxidized [2Fe-2S]-[ferredoxin] [RHEA:22060]

Not placed at a step:
Member: malonyl-[acyl-carrier protein] O-methyltransferase (EC 2.1.1.197). Genes: bioC (SAMN05421693_10827, A0A1H9B8S7)
  malonyl-[ACP] + S-adenosyl-L-methionine = malonyl-[ACP] methyl ester + S-adenosyl-L-homocysteine [RHEA:17105]
Member: 8-amino-7-oxononanoate synthase (EC 2.3.1.47). Genes: bioF (SAMN05421693_10868, A0A1H9BCC8)
  6-carboxyhexanoyl-[ACP] + L-alanine + H(+) = (8S)-8-amino-7-oxononanoate + holo-[ACP] + CO2 [RHEA:42288]
Member: pimeloyl-[acyl-carrier protein] methyl ester esterase (EC 3.1.1.85). Genes: bioH (SAMN05421693_10826, A0A1H9B964)
  6-carboxyhexanoyl-[ACP] methyl ester + H2O = 6-carboxyhexanoyl-[ACP] + methanol + H(+) [RHEA:42700]

Pathway: biotin biosynthesis (cofactor biosynthesis) in Ectothiorhodospira magna.
